Organism: Triticum dicoccoides
Source: MapMan bin assignment (PLAZA 5.0)

3-hydroxypropionate dehydrogenase (2):
LOC119339986, LOC119332183

MapMan bin: Amino acid metabolism > degradation > branched-chain amino acid > isoleucine
Identifier: 4.2.7.7
Parent bin: Amino acid metabolism > degradation > branched-chain amino acid
Child terms with annotated genes: Amino acid metabolism > degradation > branched-chain amino acid > isoleucine > 3-hydroxypropionate dehydrogenase (2)
